A KEGG organism pathway
Organism: Atta colombica (Eukaryotes > Animals > Insects > Hymenoptera)
Genes are placed on KEGG's reference pathway by orthology. The organism may not use every step.
Only part of this genome's gene assignments is listed here.

[Reactions]
  Phenylpyruvate <=> L-Phenylalanine. L-Phenylalanine + 2-Oxoglutarate <=> Phenylpyruvate + L-Glutamate (R00694, EC 2.6.1.1, 2.6.1.5). Catalysed by tyrosine aminotransferase: Tat (108693615); aspartate aminotransferase, mitochondrial: Got2 (108691239).
  3-(4-Hydroxyphenyl)pyruvate <=> L-Tyrosine. L-Tyrosine + 2-Oxoglutarate <=> 3-(4-Hydroxyphenyl)pyruvate + L-Glutamate (R00734, EC 2.6.1.1, 2.6.1.5). Catalysed by tyrosine aminotransferase: Tat; aspartate aminotransferase, mitochondrial: Got2.
  L-Phenylalanine => L-Tyrosine. Tetrahydrobiopterin + L-Phenylalanine + Oxygen <=> Dihydrobiopterin + L-Tyrosine + H2O (R01795, EC 1.14.16.1). Catalysed by phenylalanine-4-hydroxylase: Hn (108693917).

This pathway is Phenylalanine, tyrosine and tryptophan biosynthesis - Atta colombica.
KEGG pathway acoc00400
Class: Metabolism > Amino acid metabolism
